Pathway: Atrazine degradation - Pseudomonas hygromyciniae
KEGG pathway phyg00791
Organism: Pseudomonas hygromyciniae (Prokaryotes > Bacteria > other Gammaproteobacteria > Pseudomonas)
Genes are placed on KEGG's reference pathway by orthology. The organism may not use every step.
Only part of this genome's gene assignments is listed here.
Class: Metabolism > Xenobiotics biodegradation and metabolism

## Reactions
Urea => CO2. Urea + H2O <=> CO2 + 2 Ammonia (R00131, EC 3.5.1.5). Catalysed by urease subunit alpha: ureC (JTY93_02695); urease subunit beta: JTY93_02700.
Urea => HCO3-. Urea + 2 H2O <=> HCO3- + 2 Ammonia (R13420, EC 3.5.1.5). Catalysed by urease subunit alpha: ureC; urease subunit beta: JTY93_02700.
